Enterococcus faecium V24

Carbohydrate-active enzymes of this genome, by CAZy family (locus or protein name [GenBank protein]).
Taxonomy ID: 1352
Lineage: cellular organisms; Bacteria; Bacillati; Bacillota; Bacilli; Lactobacillales; Enterococcaceae; Enterococcus
Glycoside Hydrolases (GH) in 58 proteins; GlycosylTransferases (GT) in 26 proteins; Polysaccharide Lyases (PL) in 1 proteins; Carbohydrate Esterases (CE) in 4 proteins; Auxiliary Activitys (AA) in 1 proteins; Carbohydrate-Binding Modules (CBM) in 7 proteins

GH1
  EXV96_01930 [QBF48442.1]
  EXV96_01945 (AscB) [QBF48445.1]
  EXV96_01685 [QBF48402.1]
  EXV96_03425 [QBF48704.1]
  EXV96_05395 [QBF49042.1]
  EXV96_00160 (LacG) [QBF48125.1]
  EXV96_03360 [QBF48693.1]
  EXV96_03080 [QBF48648.1]
  EXV96_11265 [QBF50099.1]
  EXV96_09770 (AscB) [QBF49829.1]
GH2
  EXV96_07875 [QBF49490.1]
  EXV96_08350 [QBF49576.1]
  EXV96_14500 [QBF50753.1]
GH3
  EXV96_03415 [QBF48702.1]
  EXV96_07880 [QBF49491.1]
GH4
  EXV96_09775 [QBF49830.1]
GH13
  EXV96_13490 [QBF50472.1]
  EXV96_02355 (TreC) [QBF48520.1]
  EXV96_01925 [QBF48441.1]
  EXV96_07200 [QBF49365.1]
GH20
  EXV96_14505 [QBF50754.1]
GH23
  EXV96_15605 [QBF50958.1]
  EXV96_05495 [QBF49059.1]
  EXV96_00265 [QBF48145.1]
GH28
  EXV96_12320 [QBF50283.1]
  EXV96_12290 [QBF50278.1]
GH32
  EXV96_14430 [QBF50740.1]
GH36
  EXV96_08355 [QBF49577.1]
  EXV96_14695 [QBF50784.1]
GH38
  EXV96_12415 [QBF50302.1]
GH43
  EXV96_11565 [QBF50155.1]
GH43+CBM91
  EXV96_12300 [QBF50280.1]
GH51
  EXV96_11595 [QBF50160.1]
  EXV96_11570 [QBF50156.1]
GH53+CBM61
  EXV96_00175 [QBF48128.1]
GH65
  EXV96_02145 [QBF48481.1]
  EXV96_13455 [QBF50465.1]
GH73
  EXV96_07955 [QBF49504.1]
  EXV96_06095 [QBF49165.1]
  EXV96_13280 [QBF50431.1]
  EXV96_02310 [QBF48512.1]
  EXV96_13925 [QBF50655.1]
GH73+CBM50+CBM50+CBM50+CBM50+CBM50+CBM50
  EXV96_12595 [QBF50330.1]
GH78
  EXV96_07075 [QBF49343.1]
GH84
  EXV96_14495 [QBF50752.1]
GH85
  EXV96_01165 (fragment) [QBF48307.1]
GH88
  EXV96_10665 [QBF49992.1]
  EXV96_10655 [QBF49990.1]
GH92
  EXV96_12430 [QBF50305.1]
GH105
  EXV96_01220 [QBF48317.1]
  EXV96_12325 [QBF50284.1]
GH125
  EXV96_12420 [QBF50303.1]
GH154
  EXV96_10660 [QBF49991.1]
GH170
  EXV96_03540 [QBF48724.1]
  EXV96_06645 [QBF49263.1]
GH172
  EXV96_03810 [QBF48773.1]
  EXV96_03255 [QBF48675.1]
GT1
  EXV96_05170 [QBF49001.1]
GT2
  EXV96_01410 [QBF48354.1]
  EXV96_02045 [QBF48462.1]
  EXV96_04540 [QBF50552.1]
  EXV96_04560 [QBF48908.1]
  EXV96_04475 [QBF48893.1]
  EXV96_04465 [QBF48891.1]
  EXV96_02935 [QBF48620.1]
  EXV96_04565 [QBF50554.1]
GT2+GT2
  EXV96_04525 [QBF48903.1]
GT4
  EXV96_04775 [QBF48945.1]
  EXV96_09620 [QBF49801.1]
  EXV96_04575 [QBF50556.1]
  EXV96_09600 [QBF49797.1]
  EXV96_04780 [QBF48946.1]
  EXV96_09625 [QBF49802.1]
GT8
  EXV96_07585 [QBF49439.1]
  EXV96_07590 [QBF49440.1]
GT28
  EXV96_04295 (MurG) [QBF48860.1]
GT51
  EXV96_06780 [QBF49286.1]
  EXV96_12400 [QBF50299.1]
  EXV96_09835 [QBF49838.1]
GT119
  EXV96_06325 [QBF49207.1]
  EXV96_07445 [QBF49411.1]
  EXV96_02970 [QBF48626.1]
GTnc
  EXV96_04470 [QBF48892.1]
PL9
  EXV96_02850 [QBF48605.1]
CE4
  EXV96_10200 [QBF49906.1]
CE8
  EXV96_12310 (fragment) [QBF50282.1]
CE9
  EXV96_06020 (NagA) [QBF49152.1]
CE12
  EXV96_12380 [QBF50295.1]
AA10
  EXV96_04695 [QBF48931.1]
CBM34+GH13
  EXV96_07350 [QBF49394.1]
CBM50
  EXV96_06465 [QBF49231.1]
  EXV96_05960 [QBF49146.1]
  EXV96_02620 [QBF48565.1]